1,4-dihydroxy-2-naphthoate biosynthesis in Arthrobacter livingstonensis

Class: Quinol/quinone metabolism. Proteins placed by automatic annotation (unreviewed entries).

Sub-pathway: 1,4-dihydroxy-2-naphthoate from chorismate
Step 2 of 7: 2-succinyl-5-enolpyruvyl-6-hydroxy-3-cyclohexene-1-carboxylic-acid synthase (EC 2.2.1.9). Genes: menD (CVV68_08460, A0A2V5LBG9)
  isochorismate + 2-oxoglutarate + H(+) = 5-enolpyruvoyl-6-hydroxy-2-succinyl-cyclohex-3-ene-1-carboxylate + CO2 [RHEA:25593]
Step 4 of 7: o-succinylbenzoate synthase (EC 4.2.1.113). Genes: menC (CVV68_08470, A0A2V5LZ71)
  (1R,6R)-6-hydroxy-2-succinyl-cyclohexa-2,4-diene-1-carboxylate = 2-succinylbenzoate + H2O [RHEA:10196]
Step 6 of 7: 1,4-dihydroxy-2-naphthoyl-CoA synthase (EC 4.1.3.36). Genes: menB (CVV68_08710, A0A2V5LKU0)
  2-succinylbenzoyl-CoA + H(+) = 1,4-dihydroxy-2-naphthoyl-CoA + H2O [RHEA:26562]
